Cell wall organisation > cell wall proteins
Lupinus albus, MapMan bin assignment (PLAZA 5.0)

Identifier: 21.4
Parent bin: Cell wall organisation
Child terms with annotated genes: Cell wall organisation > cell wall proteins > hydroxyproline-rich glycoprotein activities (92); Cell wall organisation > cell wall proteins > expansin activities (47)

Cell wall organisation > cell wall proteins > hydroxyproline-rich glycoprotein activities (92):
- Lalb_Chr24g0394521
- Lalb_Chr04g0258831
- Lalb_Chr24g0393611
- Lalb_Chr15g0083661
- Lalb_Chr20g0112791
- Lalb_Chr03g0028551
- Lalb_Chr03g0027221
- Lalb_Chr18g0060591
- Lalb_Chr03g0029551
- Lalb_Chr13g0295341
- Lalb_Chr08g0243621
- Lalb_Chr09g0335101
- Lalb_Chr24g0394551
- Lalb_Chr20g0114361
- Lalb_Chr01g0018921
- Lalb_Chr09g0326861
- Lalb_Chr09g0326061
- Lalb_Chr04g0247161
- Lalb_Chr07g0181841
- Lalb_Chr02g0146521
- Lalb_Chr22g0352911
- Lalb_Chr17g0338701
- Lalb_Chr06g0163321
- Lalb_Chr24g0399031
- Lalb_Chr05g0215151
- Lalb_Chr14g0362211
- Lalb_Chr17g0349301
- Lalb_Chr05g0217481
- Lalb_Chr16g0378731
- Lalb_Chr24g0392781
- Lalb_Chr16g0382771
- Lalb_Chr22g0353021
- Lalb_Chr02g0143101
- Lalb_Chr11g0075961
- Lalb_Chr07g0187471
- Lalb_Chr05g0229201
- Lalb_Chr07g0186701
- Lalb_Chr03g0025781
- Lalb_Chr13g0294061
- Lalb_Chr24g0403301
- Lalb_Chr05g0227921
- Lalb_Chr08g0236051
- Lalb_Chr10g0095401
- Lalb_Chr07g0186231
- Lalb_Chr09g0320021
- Lalb_Chr16g0391801
- Lalb_Chr12g0205391
- Lalb_Chr01g0021311
- Lalb_Chr14g0369121
- Lalb_Chr05g0226071
- Lalb_Chr05g0213471
- Lalb_Chr23g0270341
- Lalb_Chr11g0066511
- Lalb_Chr21g0308511
- Lalb_Chr14g0374691
- Lalb_Chr13g0295351
- Lalb_Chr23g0269051
- Lalb_Chr01g0009351
- Lalb_Chr09g0320721
- Lalb_Chr24g0400001
- Lalb_Chr11g0071551
- Lalb_Chr14g0361851
- Lalb_Chr17g0349251
- Lalb_Chr01g0017021
- Lalb_Chr03g0027321
- Lalb_Chr14g0367231
- Lalb_Chr25g0286711
- Lalb_Chr20g0123091
- Lalb_Chr17g0340121
- Lalb_Chr19g0136121
- Lalb_Chr16g0376501
- Lalb_Chr22g0350231
- Lalb_Chr15g0082121
- Lalb_Chr21g0317631
- Lalb_Chr24g0397671
- Lalb_Chr14g0376151
- Lalb_Chr23g0266831
- Lalb_Chr25g0287881
- Lalb_Chr10g0097701
- Lalb_Chr07g0182411
- Lalb_Chr05g0217621
- Lalb_Chr13g0294921
- Lalb_Chr10g0107641
- Lalb_Chr09g0326731
- Lalb_Chr19g0127241
- Lalb_Chr03g0027251
- Lalb_Chr03g0027231
- Lalb_Chr22g0360561
- Lalb_Chr14g0371411
- Lalb_Chr01g0017761
- Lalb_Chr03g0031991
- Lalb_Chr05g0216511

Cell wall organisation > cell wall proteins > expansin activities (47):
- Lalb_Chr01g0003651
- Lalb_Chr01g0005311
- Lalb_Chr01g0008521
- Lalb_Chr01g0022531
- Lalb_Chr03g0024571
- Lalb_Chr03g0026611
- Lalb_Chr03g0029371
- Lalb_Chr03g0030581
- Lalb_Chr03g0033521
- Lalb_Chr03g0042291
- Lalb_Chr04g0251181
- Lalb_Chr04g0255971
- Lalb_Chr04g0258471
- Lalb_Chr04g0258481
- Lalb_Chr04g0258491
- Lalb_Chr04g0258501
- Lalb_Chr04g0258511
- Lalb_Chr04g0258581
- Lalb_Chr05g0214711
- Lalb_Chr05g0225501
- Lalb_Chr08g0239121
- Lalb_Chr08g0246241
- Lalb_Chr09g0323961
- Lalb_Chr09g0324651
- Lalb_Chr09g0329231
- Lalb_Chr09g0329611
- Lalb_Chr09g0329821
- Lalb_Chr10g0104071
- Lalb_Chr10g0104571
- Lalb_Chr11g0067821
- Lalb_Chr13g0303141
- Lalb_Chr14g0366821
- Lalb_Chr15g0085901
- Lalb_Chr16g0379251
- Lalb_Chr16g0379341
- Lalb_Chr17g0340821
- Lalb_Chr18g0053721
- Lalb_Chr18g0054281
- Lalb_Chr19g0125291
- Lalb_Chr19g0135311
- Lalb_Chr19g0135321
- Lalb_Chr19g0137851
- Lalb_Chr20g0112401
- Lalb_Chr23g0272251
- Lalb_Chr24g0394111
- Lalb_Chr25g0288851
- Lalb_Chr25g0288861
